A KEGG organism pathway
Organism: Pseudomonas cannabina pv. alisalensis (Prokaryotes > Bacteria > other Gammaproteobacteria > Pseudomonas)
Genes are placed on KEGG's reference pathway by orthology. The organism may not use every step.

## Reaction sequence 1 (genes listed for only part of it)
(1) L-Leucine <=> 4-Methyl-2-oxopentanoate. L-Leucine + 2-Oxoglutarate <=> 4-Methyl-2-oxopentanoate + L-Glutamate (R01090, EC 2.6.1.42). Catalysed by branched-chain amino acid aminotransferase: JGS08_19110.
(2) 4-Methyl-2-oxopentanoate + Enzyme N6-(lipoyl)lysine => [Dihydrolipoyllysine-residue (2-methylpropanoyl)transferase] S-(3-methylbutanoyl)dihydrolipoyllysine. Reaction R07601 then R07602. No gene is listed for this step.
(3) [Dihydrolipoyllysine-residue (2-methylpropanoyl)transferase] S-(3-methylbutanoyl)dihydrolipoyllysine => 3-Methylbutanoyl-CoA + Enzyme N6-(dihydrolipoyl)lysine. Reaction R04097. No gene is listed for this step.
(4) Enzyme N6-(dihydrolipoyl)lysine => Enzyme N6-(lipoyl)lysine. Enzyme N6-(dihydrolipoyl)lysine + NAD+ <=> Enzyme N6-(lipoyl)lysine + NADH + H+ (R07618, EC 1.8.1.4). Catalysed by dihydrolipoyl dehydrogenase: lpdA (JGS08_16820).
(5) From the product of step 3: 3-Methylbutanoyl-CoA => 3-Methylcrotonyl-CoA. 3-Methylbutanoyl-CoA + FAD <=> 3-Methylcrotonyl-CoA + FADH2 (R04095, EC 1.3.8.4, 1.3.8.7). Catalysed by acyl-CoA dehydrogenase: JGS08_13860; isovaleryl-CoA dehydrogenase: JGS08_13880.
(6) 3-Methylcrotonyl-CoA => 3-Methylglutaconyl-CoA. ATP + 3-Methylcrotonyl-CoA + HCO3- <=> ADP + Orthophosphate + 3-Methylglutaconyl-CoA (R04138, EC 6.4.1.4). Catalysed by 3-methylcrotonyl-CoA carboxylase alpha subunit: JGS08_13895; 3-methylcrotonyl-CoA carboxylase beta subunit: JGS08_13885.
(7) 3-Methylglutaconyl-CoA <=> (S)-3-Hydroxy-3-methylglutaryl-CoA. Reaction R02085. No gene is listed for this step.
(8) (S)-3-Hydroxy-3-methylglutaryl-CoA => Acetoacetate. (S)-3-Hydroxy-3-methylglutaryl-CoA <=> Acetyl-CoA + Acetoacetate (R01360, EC 4.1.3.4). Catalysed by hydroxymethylglutaryl-CoA lyase: JGS08_13875.

## Further reactions
Propanoyl-CoA => (S)-Methylmalonyl-CoA. ATP + Propanoyl-CoA + HCO3- <=> ADP + Orthophosphate + (S)-Methylmalonyl-CoA (R01859, EC 6.4.1.3). Catalysed by acetyl-CoA/propionyl-CoA/long-chain acyl-CoA carboxylase, biotin carboxylase, biotin carboxyl carrier protein: JGS08_23980.
(S)-2-Methylbutanoyl-CoA => 2-Methylbut-2-enoyl-CoA. (S)-2-Methylbutanoyl-CoA + Acceptor <=> 2-Methylbut-2-enoyl-CoA + Reduced acceptor (R03172, EC 1.3.8.7). Catalysed by acyl-CoA dehydrogenase: JGS08_13860.
2-Methylbut-2-enoyl-CoA => (2S,3S)-3-Hydroxy-2-methylbutanoyl-CoA. (2S,3S)-3-Hydroxy-2-methylbutanoyl-CoA <=> 2-Methylbut-2-enoyl-CoA + H2O (R04204, EC 4.2.1.17). Catalysed by enoyl-CoA hydratase: JGS08_11875; 3-hydroxyacyl-CoA dehydrogenase / enoyl-CoA hydratase / 3-hydroxybutyryl-CoA epimerase / enoyl-CoA isomerase: fadB (JGS08_10450).
(2S,3S)-3-Hydroxy-2-methylbutanoyl-CoA <=> 2-Methylacetoacetyl-CoA. (2S,3S)-3-Hydroxy-2-methylbutanoyl-CoA + NAD+ <=> 2-Methylacetoacetyl-CoA + NADH + H+ (R04203, EC 1.1.1.35). Catalysed by 3-hydroxyacyl-CoA dehydrogenase / enoyl-CoA hydratase / 3-hydroxybutyryl-CoA epimerase / enoyl-CoA isomerase: fadB.
2-Methylacetoacetyl-CoA => Propanoyl-CoA + Acetyl-CoA. Propanoyl-CoA + Acetyl-CoA <=> CoA + 2-Methylacetoacetyl-CoA (R00927, EC 2.3.1.16). Catalysed by acetyl-CoA acyltransferase: fadA (JGS08_10455).
Acetyl-CoA <=> Acetoacetyl-CoA. 2 Acetyl-CoA <=> CoA + Acetoacetyl-CoA (R00238, EC 2.3.1.16, 2.3.1.9). Catalysed by acetyl-CoA C-acetyltransferase: JGS08_04380, JGS08_11870, JGS08_22690; acetyl-CoA acyltransferase: fadA.
2-Methylpropanoyl-CoA => 2-Methylprop-2-enoyl-CoA. 2-Methylpropanoyl-CoA + Acceptor <=> 2-Methylprop-2-enoyl-CoA + Reduced acceptor (R02661, EC 1.3.8.7). Catalysed by acyl-CoA dehydrogenase: JGS08_13860.
2-Methylprop-2-enoyl-CoA => (S)-3-Hydroxyisobutyryl-CoA. 2-Methylprop-2-enoyl-CoA + H2O <=> (S)-3-Hydroxyisobutyryl-CoA (R04224, EC 4.2.1.17). Catalysed by enoyl-CoA hydratase: JGS08_11875; 3-hydroxyacyl-CoA dehydrogenase / enoyl-CoA hydratase / 3-hydroxybutyryl-CoA epimerase / enoyl-CoA isomerase: fadB.
(S)-3-Hydroxyisobutyrate <=> (S)-Methylmalonate semialdehyde. (S)-3-Hydroxyisobutyrate + NAD+ <=> (S)-Methylmalonate semialdehyde + NADH + H+ (R05066, EC 1.1.1.31). Catalysed by 3-hydroxyisobutyrate dehydrogenase: JGS08_18360, mmsB (JGS08_22460).
(S)-Methylmalonate semialdehyde => Methylmalonate. (S)-Methylmalonate semialdehyde + NAD+ + H2O <=> Methylmalonate + NADH + H+ (R03869, EC 1.2.1.3). Catalysed by aldehyde dehydrogenase (NAD+): JGS08_09875, JGS08_18355.
3-Methylcrotonyl-CoA <=> 3-Hydroxyisovaleryl-CoA. 3-Hydroxyisovaleryl-CoA <=> 3-Methylcrotonyl-CoA + H2O (R04137, EC 4.2.1.17). Catalysed by enoyl-CoA hydratase: JGS08_11875; 3-hydroxyacyl-CoA dehydrogenase / enoyl-CoA hydratase / 3-hydroxybutyryl-CoA epimerase / enoyl-CoA isomerase: fadB.
L-Valine <=> 3-Methyl-2-oxobutanoic acid. L-Valine + 2-Oxoglutarate <=> 3-Methyl-2-oxobutanoic acid + L-Glutamate (R01214, EC 2.6.1.42). Catalysed by branched-chain amino acid aminotransferase: JGS08_19110.
2-Methyl-3-oxopropanoate => Propanoyl-CoA. 2-Methyl-3-oxopropanoate + CoA + NAD+ <=> Propanoyl-CoA + CO2 + NADH + H+ (R00922, EC 1.2.1.27). Catalysed by malonate-semialdehyde dehydrogenase (acetylating) / methylmalonate-semialdehyde dehydrogenase: JGS08_10545, JGS08_22465, JGS08_22535.
L-Isoleucine <=> (S)-3-Methyl-2-oxopentanoic acid. L-Isoleucine + 2-Oxoglutarate <=> (S)-3-Methyl-2-oxopentanoic acid + L-Glutamate (R02199, EC 2.6.1.42). Catalysed by branched-chain amino acid aminotransferase: JGS08_19110.
L-3-Aminoisobutanoate <=> (S)-Methylmalonate semialdehyde. L-Alanine + (S)-Methylmalonate semialdehyde <=> Pyruvate + L-3-Aminoisobutanoate (R04187, EC 2.6.1.18). Catalysed by beta-alanine--pyruvate transaminase: JGS08_22540.
L-3-Aminoisobutanoate <=> (S)-Methylmalonate semialdehyde. L-3-Aminoisobutanoate + 2-Oxoglutarate <=> (S)-Methylmalonate semialdehyde + L-Glutamate (R04188, EC 2.6.1.22). Catalysed by 4-aminobutyrate aminotransferase / (S)-3-amino-2-methylpropionate transaminase / 5-aminovalerate transaminase: gabT (JGS08_00405).

## Other genes on the map
JGS08_10710: CoA transferase subunit
JGS08_10705: CoA transferase subunit

The pathway described above: Valine, leucine and isoleucine degradation - Pseudomonas cannabina pv. alisalensis
KEGG pathway pcab00280
Class: Metabolism > Amino acid metabolism
